Phenylalanine metabolism in Eremothecium cymbalariae (strain CBS 270.75 / DBVPG 7215 / KCTC 17166 / NRRL Y-17582)
Subsystem of Path2Models BMID000000142417, a genome-scale metabolic model of Eremothecium cymbalariae (strain CBS 270.75 / DBVPG 7215 / KCTC 17166 / NRRL Y-17582). It holds 5 reactions and 5 genes.
The model assigns no subsystems; reactions are grouped by the KEGG pathway of their KEGG reaction, so a group may be only a fragment of its pathway. Arrows are two-way because the pipeline did not curate directions.

1. Phenethylamine:oxygen oxidoreductase (deaminating) (MNXR4149_i), EC 1.4.3.21, 1.4.3.22, 1.4.3.4, 1.4.3.6
   H2O + dioxygen + phenylethylamine <=> NH4(+) + hydrogen peroxide + phenylacetaldehyde  (intracellular)
   Genes: Ecym_7250

2. L-phenylalanine:NAD+ oxidoreductase (deaminating) (MNXR7121_i), EC 1.4.1.20, 1.4.1.9
   H2O + NAD(+) + L-phenylalanine <=> H(+) + NADH(2-) + NH4(+) + keto-phenylpyruvate  (intracellular)
   Genes: HIS5 [Ecym_3290] or AAT2 [Ecym_6087] or ARO8 [Ecym_7228] or AAT1 [Ecym_7397]

3. L-Phenylalanine:oxygen oxidoreductase (deaminating) (MNXR10200_i), EC 1.4.3.2
   H2O + dioxygen + L-phenylalanine <=> NH4(+) + keto-phenylpyruvate + hydrogen peroxide  (intracellular)
   Genes: HIS5 [Ecym_3290] or AAT2 [Ecym_6087] or ARO8 [Ecym_7228] or AAT1 [Ecym_7397]

4. L-Phenylalanine:2-oxoglutarate aminotransferase (MNXR32168_i), EC 2.6.1.1, 2.6.1.24, 2.6.1.42, 2.6.1.5, 2.6.1.57, 2.6.1.58, 2.6.1.60, 2.6.1.7, 2.6.1.9
   2-oxoglutarate + L-phenylalanine <=> keto-phenylpyruvate + L-glutamate  (intracellular)
   Genes: ARO8 [Ecym_7228] or HIS5 [Ecym_3290] or AAT2 [Ecym_6087] or AAT1 [Ecym_7397]

5. L-phenylalanine:pyruvate aminotransferase (MNXR8072_i), EC 2.6.1.58
   pyruvate + L-phenylalanine <=> keto-phenylpyruvate + L-alanine zwitterion  (intracellular)
   Genes: HIS5 [Ecym_3290] or AAT2 [Ecym_6087] or ARO8 [Ecym_7228] or AAT1 [Ecym_7397]

Genes: Ecym_7250, ARO8, HIS5, AAT2, AAT1